A KEGG organism pathway
Organism: Paenibacillus mucilaginosus KNP414 (Prokaryotes > Bacteria > Bacilli > Paenibacillus)
Projected from a reference pathway through KEGG orthologs, so not all of it need apply to this organism.

## Reactions
* 5-Oxoproline => L-Glutamate. ATP + 5-Oxoproline + 2 H2O <=> ADP + Orthophosphate + L-Glutamate (R00251, EC 3.5.2.9). Catalysed by 5-oxoprolinase (ATP-hydrolysing) subunit A: ycsF (KNP414_06862).
* Glutathione => Glutathione disulfide. Hydrogen peroxide + 2 Glutathione <=> Glutathione disulfide + 2 H2O (R00274, EC 1.11.1.9). Catalysed by glutathione peroxidase: bsaA (KNP414_03012), bsaA2 (KNP414_07188).
* Glutathione => Cys-Gly + L-Glutamate. Glutathione + H2O <=> Cys-Gly + L-Glutamate (R00494, EC 3.4.19.13). Catalysed by gamma-glutamyltranspeptidase / glutathione hydrolase: KNP414_03241.
* Cys-Gly => Glycine + L-Cysteine. Cys-Gly + H2O <=> L-Cysteine + Glycine (R00899, EC 3.4.11.1). Catalysed by leucyl aminopeptidase: KNP414_00768.
* Glutathione + L-Amino acid => (5-L-Glutamyl)-L-amino acid + Cys-Gly. Glutathione + L-Amino acid <=> Cys-Gly + (5-L-Glutamyl)-L-amino acid (R01262, EC 2.3.2.2). Catalysed by gamma-glutamyltranspeptidase / glutathione hydrolase: KNP414_03241.
* R-S-Glutathione => R-S-Cysteinylglycine + L-Glutamate. R-S-Glutathione + H2O <=> R-S-Cysteinylglycine + L-Glutamate (R03916, EC 2.3.2.2). Catalysed by gamma-glutamyltranspeptidase / glutathione hydrolase: KNP414_03241.
* R-S-Cysteinylglycine => S-Substituted L-cysteine + Glycine. R-S-Cysteinylglycine + H2O <=> S-Substituted L-cysteine + Glycine (R04951, EC 3.4.11.1). Catalysed by leucyl aminopeptidase: KNP414_00768.
* NADP+ => NADPH. Isocitrate + NADP+ <=> 2-Oxoglutarate + CO2 + NADPH + H+ (R00267, EC 1.1.1.42). Catalysed by isocitrate dehydrogenase: icd (KNP414_01281).
* NADP+ => NADPH. 6-Phospho-D-gluconate + NADP+ <=> D-Ribulose 5-phosphate + CO2 + NADPH + H+ (R01528, EC 1.1.1.44). Catalysed by 6-phosphogluconate dehydrogenase: yqeC (KNP414_00814), yqjI (KNP414_03932).
* NADP+ => NADPH. beta-D-Glucose 6-phosphate + NADP+ <=> D-Glucono-1,5-lactone 6-phosphate + NADPH + H+ (R02736, EC 1.1.1.363, 1.1.1.49). Catalysed by glucose-6-phosphate 1-dehydrogenase: KNP414_03551.
* Putrescine => Spermidine. S-Adenosylmethioninamine + Putrescine <=> 5'-Methylthioadenosine + Spermidine (R01920, EC 2.5.1.16). Catalysed by spermidine synthase: speE (KNP414_07659), KNP414_02286.
* Cadaverine => Aminopropylcadaverine. S-Adenosylmethioninamine + Cadaverine <=> 5'-Methylthioadenosine + Aminopropylcadaverine (R08359, EC 2.5.1.16). Catalysed by spermidine synthase: speE, KNP414_02286.

The pathway described above: Glutathione metabolism - Paenibacillus mucilaginosus KNP414
KEGG pathway pms00480
Class: Metabolism > Metabolism of other amino acids
